IMP biosynthesis via de novo pathway in Sphingopyxis lindanitolerans

Class: Purine metabolism. Proteins placed by automatic annotation (unreviewed entries).

Sub-pathway: IMP from 5-formamido-1-(5-phospho-D-ribosyl)imidazole-4-carboxamide
Step 1 of 1: IMP cyclohydrolase (EC 3.5.4.10); phosphoribosylaminoimidazolecarboxamide formyltransferase (EC 2.1.2.3). Genes: purH (CVO77_08745, A0A2S8B891)
  IMP + H2O = 5-formamido-1-(5-phospho-D-ribosyl)imidazole-4-carboxamide [RHEA:18445]
  (6R)-10-formyltetrahydrofolate + 5-amino-1-(5-phospho-beta-D-ribosyl)imidazole-4-carboxamide = 5-formamido-1-(5-phospho-D-ribosyl)imidazole-4-carboxamide + (6S)-5,6,7,8-tetrahydrofolate [RHEA:22192]

Sub-pathway: N(1)-(5-phospho-D-ribosyl)glycinamide from 5-phospho-alpha-D-ribose 1-diphosphate
Step 1 of 2: amidophosphoribosyltransferase (EC 2.4.2.14). Genes: purF (CVO77_01760, A0A2S8B4V3)
  5-phospho-beta-D-ribosylamine + L-glutamate + diphosphate = 5-phospho-alpha-D-ribose 1-diphosphate + L-glutamine + H2O [RHEA:14905]
Step 2 of 2: phosphoribosylamine--glycine ligase (EC 6.3.4.13). Genes: purD (CVO77_09730, A0A2S8B8R7)
  5-phospho-beta-D-ribosylamine + glycine + ATP = N(1)-(5-phospho-beta-D-ribosyl)glycinamide + ADP + phosphate + H(+) [RHEA:17453]

Sub-pathway: N(2)-formyl-N(1)-(5-phospho-D-ribosyl)glycinamide from N(1)-(5-phospho-D-ribosyl)glycinamide (10-formyl THF route)
Step 1 of 1: phosphoribosylglycinamide formyltransferase 1 (EC 2.1.2.2). Genes: purN (CVO77_05260, A0A2S8B6C9)
  N(1)-(5-phospho-beta-D-ribosyl)glycinamide + (6R)-10-formyltetrahydrofolate = N(2)-formyl-N(1)-(5-phospho-beta-D-ribosyl)glycinamide + (6S)-5,6,7,8-tetrahydrofolate + H(+) [RHEA:15053]

Sub-pathway: 5-amino-1-(5-phospho-D-ribosyl)imidazole from N(2)-formyl-N(1)-(5-phospho-D-ribosyl)glycinamide
Step 1 of 2: phosphoribosylformylglycinamidine synthase (EC 6.3.5.3). Genes: purS (CVO77_15365, A0A2S8B262), purL (CVO77_06795, A0A2S8B775)
  N(2)-formyl-N(1)-(5-phospho-beta-D-ribosyl)glycinamide + L-glutamine + ATP + H2O = 2-formamido-N(1)-(5-O-phospho-beta-D-ribosyl)acetamidine + L-glutamate + ADP + phosphate + H(+) [RHEA:17129]
Step 1 of 2: phosphoribosylformylglycinamidine synthase (EC 6.3.5.3); glutaminase (EC 3.5.1.2). Genes: purQ (CVO77_15370, A0A2S8B226)
  N(2)-formyl-N(1)-(5-phospho-beta-D-ribosyl)glycinamide + L-glutamine + ATP + H2O = 2-formamido-N(1)-(5-O-phospho-beta-D-ribosyl)acetamidine + L-glutamate + ADP + phosphate + H(+) [RHEA:17129]
  L-glutamine + H2O = L-glutamate + NH4(+) [RHEA:15889]
Step 2 of 2: phosphoribosylformylglycinamidine cyclo-ligase (EC 6.3.3.1). Genes: purM (CVO77_05255, A0A2S8B6B3)
  2-formamido-N(1)-(5-O-phospho-beta-D-ribosyl)acetamidine + ATP = 5-amino-1-(5-phospho-beta-D-ribosyl)imidazole + ADP + phosphate + H(+) [RHEA:23032]

Sub-pathway: 5-amino-1-(5-phospho-D-ribosyl)imidazole-4-carboxylate from 5-amino-1-(5-phospho-D-ribosyl)imidazole (N5-CAIR route)
Step 1 of 2: 5-(carboxyamino)imidazole ribonucleotide synthase (EC 6.3.4.18). Genes: purK (CVO77_09545, A0A2S8B8U1)
  5-amino-1-(5-phospho-beta-D-ribosyl)imidazole + hydrogencarbonate + ATP = 5-carboxyamino-1-(5-phospho-D-ribosyl)imidazole + ADP + phosphate + 2 H(+) [RHEA:19317]
Step 2 of 2: 5-(carboxyamino)imidazole ribonucleotide mutase (EC 5.4.99.18). Genes: purE (CVO77_09540, A0A2S8B8I5)
  5-carboxyamino-1-(5-phospho-D-ribosyl)imidazole + H(+) = 5-amino-1-(5-phospho-D-ribosyl)imidazole-4-carboxylate [RHEA:13193]

Sub-pathway: 5-amino-1-(5-phospho-D-ribosyl)imidazole-4-carboxamide from 5-amino-1-(5-phospho-D-ribosyl)imidazole-4-carboxylate
Step 1 of 2: phosphoribosylaminoimidazolesuccinocarboxamide synthase (EC 6.3.2.6). Genes: purC (CVO77_07195, A0A2S8B7P7)
  5-amino-1-(5-phospho-D-ribosyl)imidazole-4-carboxylate + L-aspartate + ATP = (2S)-2-[5-amino-1-(5-phospho-beta-D-ribosyl)imidazole-4-carboxamido]succinate + ADP + phosphate + 2 H(+) [RHEA:22628]
Step 2 of 2: adenylosuccinate lyase (EC 4.3.2.2). Genes: CVO77_19095 (A0A2S8B3T7)
  N(6)-(1,2-dicarboxyethyl)-AMP = fumarate + AMP [RHEA:16853]
  (2S)-2-[5-amino-1-(5-phospho-beta-D-ribosyl)imidazole-4-carboxamido]succinate = 5-amino-1-(5-phospho-beta-D-ribosyl)imidazole-4-carboxamide + fumarate [RHEA:23920]

Sub-pathway: formate from 10-formyl-5,6,7,8-tetrahydrofolate
Step 1 of 1: formyltetrahydrofolate deformylase (EC 3.5.1.10). Genes: purU (CVO77_06355, A0A2S8B700)
  (6R)-10-formyltetrahydrofolate + H2O = (6S)-5,6,7,8-tetrahydrofolate + formate + H(+) [RHEA:19833]
